Nicotinate and nicotinamide metabolism - Pseudoxanthomonas sp. SE1
KEGG pathway psse00760
Organism: Pseudoxanthomonas sp. SE1 (Prokaryotes > Bacteria > other Gammaproteobacteria > Pseudoxanthomonas)
Projected from a reference pathway through KEGG orthologs, so not all of it need apply to this organism.
Only part of this genome's gene assignments is listed here.
Class: Metabolism > Metabolism of cofactors and vitamins

## NAD biosynthesis, aspartate => quinolinate => NAD (module M00115, partly present)
Step 1: L-Aspartate => Iminoaspartate. Reaction R00481 or R07410 or R07407.
Step 2: Iminoaspartate => Quinolinate. Reaction R04292.
Step 3: Quinolinate => Nicotinate D-ribonucleotide. Nicotinate D-ribonucleotide + Diphosphate + CO2 <=> Quinolinate + 5-Phospho-alpha-D-ribose 1-diphosphate (R03348, EC 2.4.2.19). Catalysed by nicotinate-nucleotide pyrophosphorylase (carboxylating): nadC (OY559_04935).
Step 4: Nicotinate D-ribonucleotide <=> Deamino-NAD+. ATP + Nicotinate D-ribonucleotide <=> Diphosphate + Deamino-NAD+ (R03005, EC 2.7.7.1, 2.7.7.18). Catalysed by nicotinate-nucleotide adenylyltransferase: nadD (OY559_05440); bifunctional NMN adenylyltransferase/nudix hydrolase: OY559_14270.
Step 5: Deamino-NAD+ => NAD+. ATP + Deamino-NAD+ + Ammonia <=> AMP + Diphosphate + NAD+ (R00189, EC 6.3.1.5). Catalysed by NAD+ synthase: nadE (OY559_13245). Alternatively: ATP + Deamino-NAD+ + L-Glutamine + H2O <=> AMP + Diphosphate + NAD+ + L-Glutamate (R00257, EC 6.3.5.1). Catalysed by NAD+ synthase (glutamine-hydrolysing): OY559_15735.

## Further reactions
  Succinate semialdehyde => Succinate. Succinate semialdehyde + NAD+ + H2O <=> Succinate + NADH + H+ (R00713, EC 1.2.1.16). Catalysed by succinate-semialdehyde dehydrogenase / glutarate-semialdehyde dehydrogenase: OY559_06290.
  Succinate semialdehyde => Succinate. Succinate semialdehyde + NADP+ + H2O <=> Succinate + NADPH + H+ (R00714, EC 1.2.1.16, 1.2.1.79). Catalysed by succinate-semialdehyde dehydrogenase / glutarate-semialdehyde dehydrogenase: OY559_06290.
  Nicotinate D-ribonucleotide => Nicotinate D-ribonucleoside. Nicotinate D-ribonucleotide + H2O <=> Nicotinate D-ribonucleoside + Orthophosphate (R03346, EC 3.1.3.5). Catalysed by 5'-nucleotidase: OY559_09085; 5'/3'-nucleotidase: surE (OY559_13735).
  Deamino-NAD+ => Nicotinate D-ribonucleotide. Deamino-NAD+ + H2O <=> AMP + Nicotinate D-ribonucleotide (R03004, EC 3.6.1.22, 3.6.1.9). Catalysed by NAD+ diphosphatase: nudC (OY559_17380); nucleoside triphosphate diphosphatase: mazG (OY559_15390).
  NAD+ => Nicotinamide D-ribonucleotide. NAD+ + H2O <=> AMP + Nicotinamide D-ribonucleotide (R00103, EC 3.6.1.22, 3.6.1.9). Catalysed by NAD+ diphosphatase: nudC; nucleoside triphosphate diphosphatase: mazG.
  Nicotinamide D-ribonucleotide <=> NAD+. ATP + Nicotinamide D-ribonucleotide <=> Diphosphate + NAD+ (R00137, EC 2.7.7.1, 2.7.7.18). Catalysed by nicotinate-nucleotide adenylyltransferase: nadD; bifunctional NMN adenylyltransferase/nudix hydrolase: OY559_14270.
  NAD+ => NADP+. ATP + NAD+ <=> ADP + NADP+ (R00104, EC 2.7.1.23). Catalysed by NAD+ kinase: OY559_09075.
  NAD+ => Nicotinamide. NAD+ + Histone N6-acetyl-L-lysine + H2O <=> Nicotinamide + Histone-L-lysine + O-Acetyl-ADP-ribose + H+ (R10633, EC 2.3.1.286). Catalysed by NAD-dependent protein deacetylase/lipoamidase: OY559_00495.
  NAD+ => Nicotinamide. NAD+ + Protein N6-acetyl-L-lysine + H2O <=> Nicotinamide + Protein lysine + O-Acetyl-ADP-ribose + H+ (R10634, EC 2.3.1.286). Catalysed by NAD-dependent protein deacetylase/lipoamidase: OY559_00495.
  NAD+ <=> NADP+. NADPH + NAD+ + H+ <=> NADP+ + NADH + H+ (R13176, EC 7.1.1.1). Catalysed by proton-translocating NAD(P)+ transhydrogenase subunit alpha: OY559_15070, OY559_15095; proton-translocating NAD(P)+ transhydrogenase subunit beta: OY559_15065.
  Nicotinamide D-ribonucleotide <=> Nicotinamide. Nicotinamide D-ribonucleotide + Diphosphate <=> Nicotinamide + 5-Phospho-alpha-D-ribose 1-diphosphate (R01271, EC 2.4.2.12). Catalysed by nicotinamide phosphoribosyltransferase: OY559_14265, OY559_17575.
  Nicotinamide D-ribonucleotide => Nicotinate D-ribonucleotide. Nicotinamide D-ribonucleotide + H2O <=> Nicotinate D-ribonucleotide + Ammonia (R02322, EC 3.5.1.42). Catalysed by nicotinamide-nucleotide amidase: OY559_13315.
  Nicotinamide D-ribonucleotide => Nicotinamide-beta-riboside. Nicotinamide D-ribonucleotide + H2O <=> Nicotinamide-beta-riboside + Orthophosphate (R02323, EC 3.1.3.5). Catalysed by 5'-nucleotidase: OY559_09085; 5'/3'-nucleotidase: surE.
